Organism: Zea mays CML333
Source: MaizeGDB_E2P2_CML333 E2P2 pathway table (computationally predicted pathway/genome database)

Reaction steps:
1. geranyl diphosphate + 7 3-methylbut-3-en-1-yl diphosphate => all-trans-nonaprenyl diphosphate + 7 diphosphate (EC 2.5.1.84)
   enzyme: all-trans-nonaprenyl-diphosphate synthase [geranyl-diphosphate specific], encoded by Zm00026ab004250, Zm00026ab112420, Zm00026ab160500, Zm00026ab179150, Zm00026ab227080, Zm00026ab227100, Zm00026ab300260, Zm00026ab302570, Zm00026ab334280, Zm00026ab368150, Zm00026ab429510

Genes (11): Zm00026ab004250, Zm00026ab112420, Zm00026ab160500, Zm00026ab179150, Zm00026ab227080, Zm00026ab227100, Zm00026ab300260, Zm00026ab302570, Zm00026ab334280, Zm00026ab368150, Zm00026ab429510

The pathway described above is: nonaprenyl diphosphate biosynthesis I

Identifier: PWY-5805
Synonyms: solanesyl diphosphate biosynthesis; solanesyl pyrophosphate biosynthesis
Pathway class: All-trans Polyprenyl Diphosphate Biosynthesis
Linked pathways: all-trans-nonaprenyl diphosphate -> demethylmenaquinol-9 biosynthesis; all-trans-nonaprenyl diphosphate -> demethylmenaquinol-9 biosynthesis
Evidence in the reference record: experimental

Summary (from the reference record of this pathway):
Summary from MetaCyc: Isoprenoids are among the most diverse and widely distributed natural compounds. They include both essential products (sterols, quinones, prenylated proteins, chlorophylls) and secondary metabolites (plant terpenoids and hormones) [PMID 15024605]. In this pathway geranyl diphosphate and multiple units of isopentenyl diphosphate (IPP) undergo a series of polymerizations to form a polyisoprenoid chain of nine units, known as all-trans-nonaprenyl diphosphate or solanesyl diphosphate. The sequential addition of isoprenyl units to geranyl diphosphate is performed by polyprenyl diphosphate synthase enzymes such as the Rhodobacter capsulatus enzyme solanesyl diphosphate synthase. Isoprenoid units are added to a maximal length that is determined by the specific enzyme. Most organisms generate polyprenyl chains of predominantly one length. Once completed, the polyprenyl chain is incorporated into other molecules, such as quinones. On the other hand, the enzyme that attaches the polyprenyl chain to the quinone precursor molecule does not have a preference towards a particular length. Thus, the length of the polyprenyl chain in the mature quinone molecule is determined by the predominant polyprenyl diphosphate synthase enzyme of the organism. Quinones with nine isoprenyl units in the side chains are very common. They are the predominant form of plastoquinones, found in green plants and cyanobacteria, and are the major quinones in some large Gram-negative and Gram-positive genera, including the Pseudomonads and the Streptococci. For a review detailing the distribution of polyprenyl chain length in different bacteria, see [PMID 7022156]. Nine-isoprenyl quinones are also found in many animals, including the rat.
